Fatty Acid Oxidation (Hexanoate) (PW384126)

Organism: Porphyromonas uenonis 60-3
Category: Metabolic
Propagated by homology from PW001019

Summary
Fatty acid oxidation is also known as beta-oxidation. Fatty acids are an important energy source because they are anhydrous and can be reduced. Fatty acids are good sources of energy as they yield more energy than carbohydrates. The fatty acid oxidation pathway degrades fatty acids into acetyl-CoA under anaerobic and aerobic conditions. Enzymes of this pathway can process short and long chain fatty acids. The first step in the pathway is the conversion of acyl-CoA to enoyl-CoA. The pathway continues in a cycle, each turn removing two carbon atoms from the input acyl-CoA to produce acetyl-CoA. Each turn also produces NADH.

Reactions among these elements
1. Hexanoyl-CoA + Hydrogen Ion + an oxidized electron-transfer flavoprotein  => Reduced electron-transfer flavoprotein + (2E)-Hexenoyl-CoA

Proteins
3-oxoacyl-[acyl-carrier-protein] synthase 2; 3-hydroxybutyryl-CoA dehydrogenase

Genes in the diagram
PORUE0001_1472, PORUE0001_1354, fabF, PORUE0001_0740, PORUE0001_1473

Compounds and other labels in the diagram
(2E)-Hexenoyl-CoA; 3-Hydroxyhexanoyl-CoA; 3-Oxohexanoyl-CoA; Acetyl-CoA; Adenosine monophosphate; Adenosine triphosphate; an oxidized electron-transfer flavoprotein ; Butyryl-CoA; Caproic acid; Coenzyme A; Fatty acid; Hexanoyl-CoA; Hydrogen Ion; NAD; NADH; Protein; Reduced electron-transfer flavoprotein; Water